A KEGG organism pathway
Organism: Candidatus Pantoea carbekii US (Prokaryotes > Bacteria > Enterobacteria > Pantoea)
Genes are placed on KEGG's reference pathway by orthology. The organism may not use every step.

Reactions
  L-Methionine => S-Adenosyl-L-methionine. Orthophosphate + Diphosphate + S-Adenosyl-L-methionine <=> ATP + L-Methionine + H2O (R00177, EC 2.5.1.6). Catalysed by S-adenosylmethionine synthetase: BMSBPS_0802.
  3-Dehydroshikimate => 3,5-Dehydroshikimate. 3-Dehydroshikimate + NADP+ <=> 3,5-Dehydroshikimate + NADPH + H+ (R12885, EC 1.1.1.25). Catalysed by shikimate dehydrogenase: BMSBPS_0727.

This pathway is Biosynthesis of various plant secondary metabolites - Candidatus Pantoea carbekii US.
KEGG pathway pck00999
Class: Metabolism > Biosynthesis of other secondary metabolites
